Tetrahydrofolate interconversion in Roseovarius halotolerans

Class: One-carbon metabolism. Proteins placed by automatic annotation (unreviewed entries).

Member: glycine hydroxymethyltransferase (EC 2.1.2.1); D-alanine 2-hydroxymethyltransferase (EC 2.1.2.7). Genes: glyA1 (ROH8110_02804, A0A1X6ZHU6)
  (6R)-5,10-methylene-5,6,7,8-tetrahydrofolate + glycine + H2O = (6S)-5,6,7,8-tetrahydrofolate + L-serine [RHEA:15481]
  (6R)-5,10-methylene-5,6,7,8-tetrahydrofolate + D-alanine + H2O = 2-methylserine + (6S)-5,6,7,8-tetrahydrofolate [RHEA:10064]
Member: methylenetetrahydrofolate reductase (NADH) (EC 1.5.1.54); methylenetetrahydrofolate reductase [NAD(P)H] (EC 1.5.1.20). Genes: metF (ROH8110_00194, A0A1X6Y7Q1)
  (6S)-5-methyl-5,6,7,8-tetrahydrofolate + NAD(+) = (6R)-5,10-methylene-5,6,7,8-tetrahydrofolate + NADH + H(+) [RHEA:19821]
Member: formate--tetrahydrofolate ligase (EC 6.3.4.3). Genes: fhs (ROH8110_03037, A0A1X6ZM69)
  (6S)-5,6,7,8-tetrahydrofolate + formate + ATP = (6R)-10-formyltetrahydrofolate + ADP + phosphate [RHEA:20221]
Member: methenyltetrahydrofolate cyclohydrolase (EC 3.5.4.9); methylenetetrahydrofolate dehydrogenase (NADP(+)) (EC 1.5.1.5). Genes: folD (ROH8110_03036, A0A1X6ZMN4)
  (6R)-5,10-methenyltetrahydrofolate + H2O = (6R)-10-formyltetrahydrofolate + H(+) [RHEA:23700]
  (6R)-5,10-methylene-5,6,7,8-tetrahydrofolate + NADP(+) = (6R)-5,10-methenyltetrahydrofolate + NADPH [RHEA:22812]
